Pathway: Sulfur metabolism - Fictibacillus arsenicus
KEGG pathway far00920
Organism: Fictibacillus arsenicus (Prokaryotes > Bacteria > Bacilli > Fictibacillus)
Projected from a reference pathway through KEGG orthologs, so not all of it need apply to this organism.
Class: Metabolism > Energy metabolism

Sulfur is an essential element for life and the metabolism of organic sulfur compounds plays an important role in the global sulfur cycle. Sulfur occurs in various oxidation states ranging from +6 in sulfate to -2 in sulfide (H2S). Sulfate reduction can occur in both an energy consuming assimilatory pathway and an energy producing dissimilatory pathway. The assimilatory pathway, which is found in a wide range of organisms, produces reduced sulfur compounds for the biosynthesis of S-containing amino acids and does not lead to direct excretion of sulfide. In the dissimilatory pathway, which is restricted to obligatory anaerobic bacterial and archaeal lineages, sulfate (or sulfur) is the terminal electron acceptor of the respiratory chain producing large quantities of inorganic sulfide. Both pathways start from the activation of sulfate by reaction with ATP to form adenylyl sulfate (APS). In the assimilatory pathway APS is converted to 3'-phosphoadenylyl sulfate (PAPS) and then reduced to sulfite, and sulfite is further reduced to sulfide by the assimilatory sulfite reductase. In the dissimilatory pathway APS is directly reduced to sulfite, and sulfite is further reduced to sulfide by the dissimilatory sulfite reductase. The capacity for oxidation of sulfur is quite widespread among bacteria and archaea, comprising phototrophs and chemolithoautotrophs. The SOX (sulfur-oxidation) system is a well-known sulfur oxidation pathway and is found in both photosynthetic and non-photosynthetic sulfur-oxidizing bacteria. Green sulfur bacteria and purple sulfur bacteria carry out anoxygenic photosynthesis with reduced sulfur compounds such as sulfide and elemental sulfur, as well as thiosulfate (in some species with the SOX system), as the electron donor for photoautotrophic growth. In some chemolithoautotrophic sulfur oxidizers (such as Thiobacillus denitrificans), it has been suggested that dissimilatory sulfur reduction enzymes operate in the reverse direction, forming a sulfur oxidation pathway from sulfite to APS and then to sulfate.

Assimilatory sulfate reduction, sulfate => H2S (module M00176, partly present):
1) Sulfate <=> Adenylyl sulfate. ATP + Sulfate <=> Diphosphate + Adenylyl sulfate (R00529, EC 2.7.7.4). Catalysed by sulfate adenylyltransferase: ABE41_008680, ABE41_011390.
2) Adenylyl sulfate => 3'-Phosphoadenylyl sulfate. ATP + Adenylyl sulfate <=> ADP + 3'-Phosphoadenylyl sulfate (R00509, EC 2.7.1.25). Catalysed by adenylylsulfate kinase: ABE41_008685, ABE41_011385.
3) 3'-Phosphoadenylyl sulfate => Sulfite. Thioredoxin + 3'-Phosphoadenylyl sulfate <=> Thioredoxin disulfide + Sulfite + Adenosine 3',5'-bisphosphate (R02021, EC 1.8.4.8). Catalysed by phosphoadenosine phosphosulfate reductase: ABE41_011395.
4) Sulfite <=> Hydrogen sulfide. Reaction R00858 or R00859. No gene is listed for this step.

Further reactions:
* L-Serine => O-Acetyl-L-serine. L-Serine + Acetyl-CoA <=> O-Acetyl-L-serine + CoA (R00586, EC 2.3.1.30). Catalysed by serine O-acetyltransferase: ABE41_000515.
* 3'-Phosphoadenylyl sulfate => Adenylyl sulfate. 3'-Phosphoadenylyl sulfate + H2O <=> Adenylyl sulfate + Orthophosphate (R00508, EC 3.1.3.7). Catalysed by bifunctional oligoribonuclease and PAP phosphatase NrnA: ABE41_014375.
* L-Homocysteine => Hydrogen sulfide. L-Homocysteine + H2O <=> Hydrogen sulfide + Ammonia + 2-Oxobutanoate (R01283, EC 4.4.1.2). Catalysed by cystathionine gamma-lyase / homocysteine desulfhydrase: ABE41_013445.
* Thiosulfate => Sulfite. Thiosulfate + Cyanide ion <=> Sulfite + Thiocyanate (R01931, EC 2.8.1.1). Catalysed by thiosulfate/3-mercaptopyruvate sulfurtransferase: ABE41_010640.
* L-Homoserine => O-Succinyl-L-homoserine. Succinyl-CoA + L-Homoserine <=> CoA + O-Succinyl-L-homoserine (R01777, EC 2.3.1.46). Catalysed by homoserine O-acetyltransferase/O-succinyltransferase: ABE41_004580.
* Dimethyl sulfone => Methanesulfonic acid. Dimethyl sulfone + 2 Reduced FMN + 2 Oxygen <=> Methanesulfonic acid + Formaldehyde + 2 FMN + 2 H2O (R10203, EC 1.14.14.35). Catalysed by dimethylsulfone monooxygenase: ABE41_004740.

Other genes on the map:
* ABE41_004560: ABC transporter substrate-binding protein [K15553]
* ABE41_004565: ABC transporter permease [K15554]
* ABE41_004570: nitrate/sulfonate/bicarbonate ABC transporter ATP-binding protein [K15555; EC 7.6.2.14]
* ABE41_000385: cysteine synthase
* ABE41_014725: cysteine synthase

Modules complete in this genome:
* Cysteine biosynthesis, serine => cysteine (M00021)
